Lipoprotein biosynthesis (signal peptide cleavage) in Cognatishimia maritima

Class: Protein modification. Proteins placed by automatic annotation (unreviewed entries).

Other members. Genes: lspA (SAMN04488044_2499, A0A1M5SUL6)
